L-arginine biosynthesis in Acetivibrio straminisolvens JCM 21531

Class: Amino-acid biosynthesis. Proteins placed by automatic annotation (unreviewed entries).

Sub-pathway: N(2)-acetyl-L-ornithine from L-glutamate
Step 1 of 4: amino-acid N-acetyltransferase (EC 2.3.1.1); glutamate N-acetyltransferase (EC 2.3.1.35). Genes: argJ (JCM21531_2053, W4V782)
  L-glutamate + acetyl-CoA = N-acetyl-L-glutamate + CoA + H(+) [RHEA:24292]
  N(2)-acetyl-L-ornithine + L-glutamate = N-acetyl-L-glutamate + L-ornithine [RHEA:15349]
Step 2 of 4: acetylglutamate kinase (EC 2.7.2.8). Genes: argB (JCM21531_2118, W4V766)
  N-acetyl-L-glutamate + ATP = N-acetyl-L-glutamyl 5-phosphate + ADP [RHEA:14629]
Step 3 of 4: N-acetyl-gamma-glutamyl-phosphate reductase (EC 1.2.1.38). Genes: argC (JCM21531_2117, W4V650)
  N-acetyl-L-glutamate 5-semialdehyde + phosphate + NADP(+) = N-acetyl-L-glutamyl 5-phosphate + NADPH + H(+) [RHEA:21588]

Sub-pathway: carbamoyl phosphate from bicarbonate
Step 1 of 1: carbamoyl-phosphate synthase (glutamine-hydrolyzing) (EC 6.3.5.5). Genes: carA (JCM21531_2122, W4V655), carA (JCM21531_2699, W4V709)
  hydrogencarbonate + L-glutamine + 2 ATP + H2O = carbamoyl phosphate + L-glutamate + 2 ADP + phosphate + 2 H(+) [RHEA:18633]
  L-glutamine + H2O = L-glutamate + NH4(+) [RHEA:15889]

Sub-pathway: L-arginine from L-ornithine and carbamoyl phosphate
Step 2 of 3: argininosuccinate synthase (EC 6.3.4.5). Genes: argG (JCM21531_396, W4V2V4)
  L-citrulline + L-aspartate + ATP = 2-(N(omega)-L-arginino)succinate + AMP + diphosphate + H(+) [RHEA:10932]
Step 3 of 3: argininosuccinate lyase (EC 4.3.2.1). Genes: argH (JCM21531_397, W4V0P5)
  2-(N(omega)-L-arginino)succinate = fumarate + L-arginine [RHEA:24020]

Not placed at a step:
Other members. Genes: argR (JCM21531_1070, W4V4C3)
